Phospholipid metabolism in Siminovitchia fortis

Class: Lipid metabolism. Proteins placed by automatic annotation (unreviewed entries).

Member: acyl phosphate:glycerol-3-phosphate acyltransferase (EC 2.3.1.275). Genes: plsY (D4N35_011380, A0A443IR12)
  an acyl phosphate + sn-glycerol 3-phosphate = a 1-acyl-sn-glycero-3-phosphate + phosphate [RHEA:34075]
Member: phosphate acyltransferase (EC 2.3.1.274). Genes: plsX (D4N35_002675, A0A443J0V8)
  a fatty acyl-[ACP] + phosphate = an acyl phosphate + holo-[ACP] [RHEA:42292]
